Galactose metabolism in Neomesorhizobium albiziae

Class: Carbohydrate metabolism. Proteins placed by automatic annotation (unreviewed entries).

Member: UDP-glucose 4-epimerase (EC 5.1.3.2). Genes: SAMN04488498_102105 (A0A1I3WDM2), SAMN04488498_11352 (A0A1I4CH49), SAMN04488498_11683 (A0A1I4D722)
  UDP-alpha-D-glucose = UDP-alpha-D-galactose [RHEA:22168]
